Menaquinone biosynthesis in Streptomyces agglomeratus

Class: Quinol/quinone metabolism. Proteins placed by automatic annotation (unreviewed entries).

Sub-pathway: menaquinol from 1,4-dihydroxy-2-naphthoate
Step 2 of 2: demethylmenaquinone methyltransferase (EC 2.1.1.163). Genes: menG (AS594_15110, A0A1E5P7W8)
  a 2-demethylmenaquinol + S-adenosyl-L-methionine = a menaquinol + S-adenosyl-L-homocysteine + H(+) [RHEA:42640]

Not placed at a step:
Member: futalosine hydrolase (EC 3.2.2.26). Genes: mqnB (AS594_19380, A0A1E5P9V3)
  futalosine + H2O = dehypoxanthine futalosine + hypoxanthine [RHEA:25904]
Member: aminodeoxyfutalosine synthase (EC 2.5.1.120). Genes: mqnE (AS594_15185, A0A1E5P7X7)
  3-[(1-carboxyvinyl)-oxy]benzoate + S-adenosyl-L-methionine + H2O = 6-amino-6-deoxyfutalosine + hydrogencarbonate + L-methionine + H(+) [RHEA:33075]
Member: cyclic dehypoxanthinyl futalosine synthase (EC 1.21.98.1). Genes: mqnC (AS594_15120, A0A1E5P7W7)
  dehypoxanthine futalosine + S-adenosyl-L-methionine = cyclic dehypoxanthinylfutalosinate + 5'-deoxyadenosine + L-methionine + H(+) [RHEA:33083]
Member: 5,8-dihydroxy-2-naphthoate synthase (EC 4.1.99.29). Genes: mqnD (AS594_19375, A0A1E5PJ45)
  cyclic dehypoxanthinylfutalosinate = 1,4-dihydroxy-6-naphthoate + dihydroxyacetone [RHEA:33087]
Member: chorismate dehydratase (EC 4.2.1.151). Genes: mqnA (AS594_15130, A0A1E5P7W1)
  chorismate = 3-[(1-carboxyvinyl)-oxy]benzoate + H2O [RHEA:40051]
